Protoheme biosynthesis in Coturnix japonica

Class: Porphyrin-containing compound metabolism. Proteins placed by automatic annotation (unreviewed entries).

Sub-pathway: protoheme from protoporphyrin-IX
Step 1 of 1: protoporphyrin ferrochelatase (EC 4.98.1.1). Genes: FECH (A0A8C2SX98)
  heme b + 2 H(+) = protoporphyrin IX + Fe(2+) [RHEA:22584]
